# RNA biosynthesis (part 2 of 2)

Organism: Dioscorea dumetorum
Source: MapMan bin assignment (PLAZA 5.0)

RNA biosynthesis > transcriptional regulation, continued:
DDU828G0001, DDU744G0009, DDU833G0001, DDU600G0022, DDU002G0179, DDU613G0225, DDU565G0194, DDU775G0116, DDU512G0125, DDU521G0157, DDU738G0063, DDU788G0001, DDU693G0651, DDU543G0002, DDU314G0053, DDU739G0223, DDU550G0630, DDU009G0069, DDU041G0001, DDU550G0858, DDU102G0182, DDU506G0201, DDU500G0018, DDU778G0003, DDU486G0003,
DDU801G0217, DDU424G0018, DDU794G0014, DDU613G0351, DDU879G0490, DDU389G0109, DDU193G0013, DDU520G0008, DDU886G0014, DDU565G0253, DDU500G0345, DDU049G0326, DDU600G0005, DDU460G0004, DDU274G0042, DDU521G0440, DDU407G0531, DDU002G0092, DDU612G0004, DDU693G0137, DDU763G0004, DDU521G0036, DDU176G0008, DDU739G0261, DDU252G0003,
DDU550G0696, DDU613G0228, DDU500G0036, DDU789G0003, DDU272G0474, DDU526G0056, DDU002G0308, DDU613G0763, DDU002G0117, DDU469G0151, DDU746G0005, DDU677G0004, DDU407G0444, DDU256G0323, DDU739G0321, DDU509G0223, DDU440G0032, DDU152G0009, DDU625G0003, DDU757G0001, DDU524G0092, DDU521G0185, DDU256G0156, DDU844G0009, DDU004G0006,
DDU613G0405, DDU479G0147, DDU500G0236, DDU164G0009, DDU049G0535, DDU565G0008, DDU801G0035, DDU556G0791, DDU477G0130, DDU784G0011, DDU879G0449, DDU256G0129, DDU102G0050, DDU521G0434, DDU256G0298, DDU721G0053, DDU020G0004, DDU423G0039, DDU775G0342, DDU407G0627, DDU444G0159, DDU272G0187, DDU613G0419, DDU059G0326, DDU556G1136,
DDU002G0543, DDU336G0011, DDU550G0946, DDU473G0243, DDU544G0064, DDU693G0665, DDU565G0356, DDU852G0008, DDU314G0041, DDU104G0013, DDU256G0364, DDU746G0010, DDU407G0752, DDU556G0965, DDU855G0018, DDU273G0039, DDU049G0243, DDU364G0007, DDU564G0009, DDU344G0018, DDU140G0001, DDU787G0006, DDU640G0025, DDU272G0170, DDU380G0008,
DDU556G1130, DDU550G0028, DDU509G0040, DDU314G0127, DDU666G0016, DDU274G0586, DDU556G0957, DDU693G0042, DDU033G0018, DDU661G0028, DDU274G0195, DDU256G0347, DDU612G0041, DDU440G0156, DDU521G0399, DDU879G0155, DDU689G0214, DDU366G0022, DDU765G0004, DDU059G0312, DDU228G0003, DDU012G0002, DDU743G0143, DDU556G0006, DDU336G0008,
DDU333G0008, DDU256G0679, DDU815G0025, DDU565G0386, DDU556G0397, DDU506G0098, DDU344G0026, DDU556G1090, DDU412G0002, DDU274G0380, DDU385G0004, DDU743G0178, DDU256G0147, DDU185G0012, DDU314G0050, DDU272G0402, DDU681G0037, DDU556G0869, DDU278G0003, DDU486G0111, DDU637G0011, DDU195G0010, DDU170G0016, DDU032G0002, DDU817G0011,
DDU550G0648, DDU107G0003, DDU445G0070, DDU801G0255, DDU491G0004, DDU189G0004, DDU115G0011, DDU407G0719, DDU049G0231, DDU613G0106, DDU506G0270, DDU556G0762, DDU049G0068, DDU662G0022, DDU469G0257, DDU102G0292, DDU364G0011, DDU359G0011, DDU750G0003, DDU273G0192, DDU743G0177, DDU775G0023, DDU273G0269, DDU273G0080, DDU314G0147,
DDU914G0075, DDU771G0004, DDU521G0030, DDU049G0220, DDU002G0397, DDU613G0309, DDU424G0038, DDU680G0017, DDU396G0004, DDU440G0059, DDU046G0023, DDU536G0008, DDU272G0408, DDU556G1214, DDU681G0157, DDU147G0002, DDU556G0629, DDU202G0004, DDU049G0098, DDU550G0809, DDU739G0284, DDU123G0008, DDU485G0005, DDU613G0486, DDU879G0278,
DDU501G0048, DDU433G0002, DDU739G0476, DDU204G0003, DDU278G0031, DDU739G0124, DDU188G0005, DDU274G0563, DDU889G0015, DDU526G0161, DDU736G0018, DDU314G0279, DDU441G0003, DDU637G0139, DDU640G0013, DDU498G0006, DDU101G0019, DDU022G0038, DDU593G0017, DDU344G0022, DDU783G0009, DDU613G0787, DDU272G0039, DDU174G0027, DDU059G0255,
DDU506G0012, DDU613G0239, DDU584G0022, DDU049G0024, DDU389G0087, DDU835G0032, DDU171G0086, DDU049G0036, DDU477G0164, DDU556G1294, DDU613G0149, DDU556G0785, DDU256G0007, DDU590G0013, DDU293G0003, DDU477G0131, DDU526G0042, DDU445G0115, DDU556G1011, DDU613G0069, DDU427G0014, DDU888G0091, DDU261G0016, DDU556G0076, DDU002G0051,
DDU888G0094, DDU556G1123, DDU407G0297, DDU049G0143, DDU643G0005, DDU154G0003, DDU689G0282, DDU512G0223, DDU521G0376, DDU407G0060, DDU328G0015, DDU500G0330, DDU879G0110, DDU473G0078, DDU314G0194, DDU640G0009, DDU275G0014, DDU739G0191, DDU739G0402, DDU521G0356, DDU002G0198, DDU466G0006, DDU256G0297, DDU256G0082, DDU242G0008,
DDU256G0678, DDU803G0003, DDU034G0011, DDU440G0172, DDU613G0838, DDU219G0023, DDU689G0337, DDU833G0011, DDU739G0192, DDU238G0014, DDU479G0130, DDU440G0235, DDU469G0311, DDU550G0298, DDU612G0011, DDU613G0289, DDU170G0007, DDU598G0004, DDU206G0012, DDU477G0314, DDU501G0074, DDU002G0155, DDU526G0164, DDU613G0198, DDU571G0016,
DDU556G0553, DDU256G0057, DDU800G0002, DDU049G0242, DDU266G0011, DDU500G0429, DDU801G0081, DDU506G0251, DDU693G0674, DDU049G0452, DDU359G0013, DDU256G0565, DDU469G0038, DDU430G0018, DDU479G0068, DDU281G0010, DDU087G0006, DDU145G0052, DDU102G0129, DDU049G0109, DDU556G0971, DDU739G0220, DDU115G0012, DDU324G0045, DDU314G0333,
DDU272G0031, DDU775G0310, DDU479G0228, DDU544G0003, DDU314G0070, DDU613G0335, DDU405G0014, DDU049G0490, DDU689G0197, DDU774G0004, DDU612G0079, DDU801G0028, DDU693G0464, DDU002G0234, DDU801G0450, DDU097G0009, DDU693G0858, DDU613G0169, DDU059G0314, DDU822G0010, DDU469G0062, DDU784G0039, DDU256G0551, DDU796G0007, DDU707G0015,
DDU556G1406, DDU902G0007, DDU556G1062, DDU002G0623, DDU445G0147, DDU273G0442, DDU158G0016, DDU506G0281, DDU611G0008, DDU336G0021, DDU052G0006, DDU260G0004, DDU473G0134, DDU507G0005, DDU430G0087, DDU815G0040, DDU613G0226, DDU219G0034, DDU689G0469, DDU775G0130, DDU643G0047, DDU066G0026, DDU879G0081, DDU889G0017, DDU002G0482,
DDU524G0043, DDU161G0010, DDU274G0128, DDU831G0027, DDU858G0003, DDU693G0543, DDU314G0017, DDU215G0014, DDU002G0082, DDU322G0011, DDU235G0007, DDU049G0498, DDU801G0338, DDU550G0167, DDU613G0459, DDU310G0001, DDU002G0325, DDU429G0001, DDU776G0025, DDU479G0290, DDU314G0104, DDU059G0215, DDU524G0389, DDU405G0018, DDU165G0015,
DDU314G0287, DDU565G0155, DDU775G0053, DDU440G0072, DDU477G0119, DDU430G0071, DDU613G0214, DDU619G0012, DDU524G0297, DDU358G0035, DDU240G0027, DDU479G0294, DDU225G0022, DDU002G0265, DDU501G0041, DDU556G1261, DDU215G0023, DDU693G0362, DDU550G0537, DDU600G0008, DDU286G0027, DDU613G0124, DDU606G0056, DDU256G0564, DDU613G0452,
DDU457G0001, DDU565G0412, DDU354G0003, DDU565G0242, DDU524G0319, DDU359G0027, DDU637G0125, DDU002G0254, DDU851G0004, DDU521G0022, DDU874G0011, DDU792G0014, DDU273G0029, DDU145G0013, DDU556G0286, DDU256G0216, DDU238G0012, DDU556G0646, DDU389G0001, DDU004G0029, DDU543G0025, DDU739G0091, DDU904G0006, DDU273G0224, DDU059G0380,
DDU439G0010, DDU501G0054, DDU524G0581, DDU903G0022, DDU556G0913, DDU549G0015, DDU526G0075, DDU473G0190, DDU002G0498, DDU423G0023, DDU027G0079, DDU441G0014, DDU624G0043, DDU256G0536, DDU556G1399, DDU613G0443, DDU479G0233, DDU135G0005, DDU550G0057, DDU138G0017, DDU637G0142, DDU556G0001, DDU102G0041, DDU386G0023, DDU613G0395,
DDU500G0031, DDU114G0002, DDU689G0435, DDU584G0005, DDU049G0501, DDU273G0055, DDU190G0008, DDU521G0127, DDU256G0597, DDU431G0001, DDU512G0384, DDU613G0245, DDU124G0010, DDU732G0076, DDU681G0093, DDU051G0026, DDU550G0180, DDU410G0008, DDU613G0293, DDU049G0316, DDU157G0012, DDU274G0193, DDU227G0017, DDU637G0015, DDU801G0254,
DDU407G0058, DDU693G0431, DDU453G0028, DDU550G0633, DDU274G0287, DDU637G0089, DDU477G0145, DDU739G0168, DDU354G0005, DDU521G0140, DDU689G0194, DDU115G0031, DDU486G0029, DDU228G0011, DDU051G0023, DDU171G0070, DDU102G0125, DDU783G0013, DDU735G0001, DDU170G0038, DDU200G0007, DDU407G0335, DDU430G0137, DDU477G0239, DDU049G0507,
DDU743G0078, DDU556G0754, DDU409G0020, DDU879G0337, DDU272G0364, DDU701G0009, DDU693G0499, DDU579G0010, DDU750G0010, DDU486G0066, DDU272G0137, DDU613G0667, DDU565G0167, DDU506G0059, DDU509G0237, DDU002G0204, DDU482G0141, DDU152G0045, DDU777G0001, DDU695G0021, DDU059G0061, DDU412G0008, DDU002G0636, DDU360G0027, DDU274G0646,
DDU009G0050, DDU556G0451, DDU801G0087, DDU801G0256, DDU888G0066, DDU693G0392, DDU049G0323, DDU550G0598, DDU506G0365, DDU324G0048, DDU440G0028, DDU879G0389, DDU407G0448, DDU444G0111, DDU588G0014, DDU550G0462, DDU256G0558, DDU550G0121, DDU550G0746, DDU801G0499, DDU739G0510, DDU550G0917, DDU424G0039, DDU613G0418, DDU283G0017,
DDU440G0079, DDU906G0001, DDU407G0293, DDU332G0011, DDU059G0076, DDU908G0001, DDU002G0386, DDU445G0132, DDU049G0381, DDU635G0013, DDU681G0057, DDU509G0118, DDU514G0003, DDU693G0459, DDU102G0229, DDU556G0844, DDU274G0597, DDU613G0080, DDU734G0011, DDU407G0404, DDU102G0127, DDU565G0170, DDU550G0374, DDU624G0004, DDU310G0003,
DDU879G0313, DDU032G0007, DDU273G0105, DDU027G0044, DDU276G0011, DDU274G0024, DDU602G0056, DDU637G0023, DDU314G0462, DDU469G0006, DDU252G0013, DDU205G0043, DDU283G0005, DDU550G0561, DDU619G0010, DDU624G0032, DDU904G0007, DDU613G0774, DDU556G0583, DDU291G0002, DDU200G0009, DDU358G0024, DDU588G0018, DDU553G0015, DDU506G0184,
DDU556G0991, DDU512G0131, DDU314G0233, DDU739G0534, DDU689G0184, DDU657G0020, DDU565G0141, DDU739G0443, DDU637G0010, DDU556G1160, DDU819G0007, DDU687G0003, DDU801G0096, DDU486G0104, DDU315G0004, DDU407G0030, DDU424G0001, DDU487G0011, DDU693G0198, DDU650G0001, DDU047G0039, DDU879G0467, DDU149G0015, DDU088G0063, DDU059G0430,
DDU440G0081, DDU469G0352, DDU108G0011, DDU888G0048, DDU002G0369, DDU606G0061, DDU879G0020, DDU049G0194, DDU908G0007, DDU590G0004, DDU220G0016, DDU637G0041, DDU059G0059, DDU771G0011, DDU314G0444, DDU765G0008, DDU506G0139, DDU705G0006, DDU274G0414, DDU509G0286, DDU689G0157, DDU613G0139, DDU246G0004, DDU327G0011, DDU914G0008,
DDU059G0414, DDU228G0005, DDU274G0500, DDU367G0045, DDU013G0002, DDU701G0008, DDU539G0056, DDU407G0596, DDU482G0042, DDU272G0002, DDU758G0003, DDU550G0072, DDU235G0006, DDU407G0250, DDU556G0856, DDU314G0160, DDU412G0013, DDU049G0518, DDU314G0262, DDU102G0305, DDU274G0235, DDU017G0023, DDU004G0023, DDU391G0006, DDU550G0045,
DDU047G0042, DDU151G0031, DDU364G0004, DDU407G0298, DDU521G0135, DDU002G0044, DDU479G0146, DDU550G0874, DDU556G1298, DDU879G0448, DDU550G0906, DDU256G0219, DDU273G0223, DDU556G1117, DDU775G0062, DDU521G0391, DDU613G0746, DDU027G0064, DDU609G0010, DDU914G0147, DDU721G0005, DDU256G0625, DDU347G0010, DDU914G0051, DDU509G0270,
DDU693G0143, DDU524G0080, DDU272G0374, DDU002G0505, DDU556G1347, DDU879G0123, DDU430G0075, DDU088G0094, DDU049G0071, DDU662G0024, DDU661G0024, DDU775G0205, DDU256G0715, DDU743G0102, DDU305G0016, DDU559G0030, DDU517G0003, DDU524G0396, DDU272G0456, DDU407G0122, DDU735G0006, DDU244G0014, DDU256G0573, DDU469G0385, DDU210G0004,
DDU539G0052, DDU482G0072, DDU033G0013, DDU565G0330, DDU844G0005, DDU537G0017, DDU282G0013, DDU707G0008, DDU888G0037, DDU506G0166, DDU653G0022, DDU767G0017, DDU613G0180, DDU049G0439, DDU049G0002, DDU689G0095, DDU643G0029, DDU036G0011, DDU274G0099, DDU893G0009, DDU565G0328, DDU124G0004, DDU273G0359, DDU093G0013, DDU556G0258,
DDU407G0180, DDU592G0011, DDU613G0551, DDU521G0432, DDU314G0149, DDU872G0006, DDU743G0025, DDU616G0011, DDU895G0005, DDU506G0282, DDU556G0173, DDU506G0129, DDU088G0032, DDU243G0010, DDU359G0033, DDU059G0318, DDU256G0152, DDU336G0002, DDU473G0038, DDU731G0006, DDU440G0040, DDU314G0145, DDU539G0095, DDU556G0103, DDU500G0346,
DDU039G0001, DDU440G0086, DDU801G0452, DDU637G0131, DDU582G0006, DDU214G0005, DDU550G0048, DDU285G0003, DDU693G0488, DDU506G0367, DDU509G0080, DDU224G0018, DDU252G0009, DDU351G0001, DDU059G0321, DDU050G0006, DDU767G0002, DDU648G0005, DDU433G0008, DDU027G0083, DDU550G0207, DDU274G0453, DDU535G0017, DDU693G0344, DDU556G1121,
DDU693G0483, DDU846G0001, DDU469G0392, DDU102G0108, DDU509G0209, DDU059G0342, DDU914G0086, DDU903G0015, DDU273G0022, DDU002G0229, DDU469G0097, DDU693G0524, DDU879G0328, DDU102G0291, DDU256G0618, DDU556G0489, DDU151G0030, DDU521G0090, DDU002G0195, DDU879G0189, DDU440G0144, DDU613G0002, DDU002G0613, DDU500G0073, DDU827G0015,
DDU291G0009, DDU488G0007, DDU477G0107, DDU900G0011, DDU498G0010, DDU059G0079, DDU430G0013, DDU330G0021, DDU897G0001, DDU503G0006, DDU879G0582, DDU613G0671, DDU593G0029, DDU546G0008, DDU256G0534, DDU019G0003, DDU352G0011, DDU394G0043, DDU234G0007, DDU556G0855, DDU738G0067, DDU801G0107, DDU876G0010, DDU801G0224, DDU693G0891,
DDU509G0314, DDU851G0019, DDU479G0076, DDU613G0282, DDU724G0006, DDU152G0005, DDU565G0302, DDU784G0026, DDU006G0001, DDU345G0019, DDU440G0220, DDU775G0208, DDU513G0010, DDU029G0080, DDU302G0009, DDU477G0183, DDU556G0984, DDU389G0069, DDU002G0587, DDU693G0078, DDU206G0013, DDU022G0003, DDU049G0407, DDU439G0018, DDU274G0182,
DDU801G0334, DDU580G0015, DDU440G0194, DDU509G0301, DDU137G0016, DDU895G0012, DDU477G0201, DDU521G0456, DDU506G0037, DDU244G0027, DDU333G0017, DDU285G0011, DDU556G0183, DDU440G0013, DDU766G0014, DDU049G0446, DDU613G0758, DDU427G0023, DDU272G0420, DDU613G0648, DDU643G0090, DDU115G0004, DDU014G0037, DDU469G0047, DDU746G0004,
DDU879G0069, DDU407G0064, DDU176G0002, DDU739G0612, DDU556G0996, DDU314G0400, DDU866G0008, DDU689G0207, DDU389G0089, DDU222G0015, DDU556G0599, DDU500G0132, DDU556G1180, DDU361G0001, DDU587G0004, DDU565G0274, DDU660G0003, DDU732G0044, DDU729G0013, DDU607G0009, DDU746G0001, DDU469G0294, DDU506G0345, DDU440G0053, DDU272G0384,
DDU230G0013, DDU679G0018, DDU650G0019, DDU341G0024, DDU820G0007, DDU521G0480, DDU743G0242, DDU556G0839, DDU879G0272, DDU613G0242, DDU743G0001, DDU034G0012, DDU049G0291, DDU615G0014, DDU354G0011, DDU550G0014, DDU242G0030, DDU191G0004, DDU302G0018, DDU761G0014, DDU693G0331, DDU171G0013, DDU314G0191, DDU486G0088, DDU521G0257,
DDU879G0167, DDU733G0002, DDU256G0080, DDU541G0007, DDU486G0064, DDU879G0093, DDU445G0081, DDU440G0003, DDU122G0010, DDU775G0109, DDU500G0332, DDU743G0158, DDU509G0217, DDU440G0151, DDU693G0838, DDU689G0082, DDU681G0127, DDU739G0509, DDU274G0416, DDU358G0027, DDU801G0274, DDU495G0007, DDU500G0157, DDU049G0191, DDU273G0163,
DDU587G0010, DDU565G0005, DDU689G0133, DDU096G0012, DDU059G0020, DDU556G0029, DDU314G0410, DDU274G0354, DDU158G0010, DDU143G0001, DDU256G0200, DDU739G0515, DDU801G0158, DDU743G0152, DDU082G0017, DDU139G0019, DDU391G0008, DDU386G0027, DDU396G0008, DDU383G0003, DDU550G0506, DDU564G0014, DDU303G0004, DDU860G0018, DDU801G0375,
DDU102G0236, DDU102G0138, DDU661G0023, DDU630G0007, DDU512G0054, DDU879G0212, DDU423G0013, DDU637G0038, DDU915G0010, DDU556G1064, DDU556G1331, DDU002G0316, DDU469G0259, DDU526G0135, DDU469G0384, DDU739G0620, DDU221G0004, DDU407G0307, DDU412G0014, DDU469G0032, DDU524G0366, DDU739G0030, DDU613G0743, DDU173G0017, DDU559G0018,
DDU115G0017, DDU430G0133, DDU677G0002, DDU256G0275, DDU524G0418, DDU736G0002, DDU274G0005, DDU866G0006, DDU588G0002, DDU272G0339, DDU524G0222, DDU002G0433, DDU820G0009, DDU407G0608, DDU003G0006, DDU272G0081, DDU341G0007, DDU550G0918, DDU482G0126, DDU153G0002, DDU544G0019, DDU391G0010, DDU314G0321, DDU269G0018, DDU272G0100,
DDU002G0058, DDU002G0561, DDU744G0014, DDU274G0480, DDU693G0326, DDU790G0015, DDU139G0031, DDU801G0092, DDU544G0007, DDU314G0083, DDU524G0413, DDU506G0042, DDU430G0185, DDU098G0006, DDU258G0045, DDU860G0005, DDU615G0022, DDU242G0013, DDU526G0099, DDU250G0021, DDU880G0016, DDU104G0007, DDU421G0024, DDU612G0075, DDU272G0310,
DDU273G0239, DDU613G0745, DDU049G0215, DDU256G0384, DDU550G0171, DDU256G0545, DDU775G0142, DDU314G0031, DDU613G0057, DDU681G0248, DDU272G0508, DDU213G0006, DDU163G0003, DDU272G0441, DDU295G0009, DDU500G0074, DDU469G0336, DDU565G0335, DDU613G0585, DDU612G0055, DDU819G0021, DDU407G0018, DDU123G0020, DDU359G0023, DDU421G0102,
DDU227G0022, DDU169G0006, DDU866G0037, DDU256G0628, DDU211G0010, DDU565G0032, DDU556G0108, DDU689G0391, DDU440G0159, DDU874G0007, DDU419G0015, DDU506G0070, DDU463G0004, DDU174G0022, DDU508G0007

RNA biosynthesis > organelle machinery (109):
- DDU413G0011
- DDU613G0192
- DDU758G0014
- DDU049G0095
- DDU219G0020
- DDU314G0159
- DDU411G0010
- DDU556G0959
- DDU309G0004
- DDU148G0003
- DDU695G0012
- DDU689G0410
- DDU565G0114
- DDU049G0055
- DDU719G0012
- DDU565G0092
- DDU643G0142
- DDU272G0313
- DDU506G0336
- DDU059G0428
- DDU681G0160
- DDU643G0061
- DDU581G0009
- DDU256G0721
- DDU602G0016
- DDU643G0102
- DDU874G0029
- DDU274G0104
- DDU869G0022
- DDU613G0595
- DDU584G0012
- DDU733G0014
- DDU171G0026
- DDU256G0517
- DDU479G0138
- DDU693G0168
- DDU612G0072
- DDU197G0006
- DDU613G0170
- DDU646G0003
- DDU693G0712
- DDU879G0103
- DDU733G0007
- DDU251G0001
- DDU256G0579
- DDU469G0034
- DDU274G0476
- DDU274G0135
- DDU314G0268
- DDU643G0033
- DDU550G0348
- DDU463G0002
- DDU506G0264
- DDU643G0007
- DDU353G0023
- DDU479G0173
- DDU277G0005
- DDU565G0143
- DDU592G0010
- DDU125G0041
- DDU407G0414
- DDU049G0165
- DDU469G0042
- DDU430G0006
- DDU914G0232
- DDU049G0466
- DDU565G0034
- DDU436G0023
- DDU612G0045
- DDU747G0011
- DDU724G0007
- DDU256G0669
- DDU571G0005
- DDU914G0263
- DDU347G0002
- DDU125G0024
- DDU747G0013
- DDU170G0046
- DDU333G0005
- DDU613G0801
- DDU059G0354
- DDU445G0077
- DDU739G0576
- DDU144G0015
- DDU407G0679
- DDU361G0019
- DDU033G0007
- DDU720G0011
- DDU594G0004
- DDU767G0010
- DDU274G0599
- DDU888G0115
- DDU250G0016
- DDU720G0013
- DDU871G0003
- DDU693G0660
- DDU407G0584
- DDU273G0216
- DDU049G0126
- DDU272G0404
- DDU613G0029
- DDU407G0026
- DDU033G0032
- DDU868G0004
- DDU719G0003
- DDU556G0503
- DDU550G0470
- DDU886G0004
- DDU739G0295

Identifier: 15
Child terms with annotated genes: RNA biosynthesis > DNA-dependent RNA polymerase (Pol) complexes (33); RNA biosynthesis > RNA polymerase I-dependent transcription (14); RNA biosynthesis > RNA polymerase II-dependent transcription (237); RNA biosynthesis > RNA polymerase III-dependent transcription (23); RNA biosynthesis > transcriptional regulation (2165); RNA biosynthesis > organelle machinery (109)
